Organism: Charadrius vociferus. Proteins placed by automatic annotation (unreviewed entries).

Sub-pathway: 7,8-dihydroneopterin triphosphate from GTP
Step 1 of 1: GTP cyclohydrolase I (EC 3.5.4.16). Genes: N301_11656 (A0A0A0B0R1)
  GTP + H2O = 7,8-dihydroneopterin 3'-triphosphate + formate + H(+) [RHEA:17473]

Pathway: 7,8-dihydroneopterin triphosphate biosynthesis (cofactor biosynthesis) in Charadrius vociferus.
